# Fructose and mannose metabolism - Lactobacillus ultunensis
KEGG pathway luu00051
Organism: Lactobacillus ultunensis (Prokaryotes > Bacteria > Bacilli > Lactobacillus)
The steps and any description are KEGG's general ones. This genome's genes are matched to them by orthology.
Class: Metabolism > Carbohydrate metabolism

Reactions:
D-Fructose 6-phosphate <=> D-Mannose 6-phosphate. D-Mannose 6-phosphate <=> D-Fructose 6-phosphate (R00772, EC 5.3.1.8). Catalysed by mannose-6-phosphate isomerase: manA (H4B44_07455).
D-Fructose => D-Fructose 6-phosphate. ATP + D-Fructose <=> ADP + D-Fructose 6-phosphate (R00760, EC 2.7.1.4). Catalysed by fructokinase: H4B44_00075.
D-Fructose 6-phosphate => D-Fructose 1,6-bisphosphate. ATP + D-Fructose 6-phosphate <=> ADP + D-Fructose 1,6-bisphosphate (R00756, EC 2.7.1.11). Catalysed by 6-phosphofructokinase 1: pfkA (H4B44_06380).
D-Fructose 1,6-bisphosphate <=> D-Glyceraldehyde 3-phosphate. D-Fructose 1,6-bisphosphate <=> Glycerone phosphate + D-Glyceraldehyde 3-phosphate (R01068, EC 4.1.2.13). Catalysed by fructose-bisphosphate aldolase, class II: H4B44_03145.
D-Glyceraldehyde 3-phosphate <=> Glycerone phosphate (R01015, EC 5.3.1.1). Catalysed by triosephosphate isomerase (TIM): H4B44_07665.
D-Fructose 1-phosphate <=> Glycerone phosphate + D-Glyceraldehyde (R02568, EC 4.1.2.13). Catalysed by fructose-bisphosphate aldolase, class II: H4B44_03145.
D-Fructose 1-phosphate => D-Fructose 1,6-bisphosphate. ATP + D-Fructose 1-phosphate <=> ADP + D-Fructose 1,6-bisphosphate (R13203, EC 2.7.1.56). Catalysed by 1-phosphofructokinase: pfkB (H4B44_09740).
D-Fructose => D-Fructose 1-phosphate. Protein N(pi)-phospho-L-histidine + D-Fructose <=> Protein histidine + D-Fructose 1-phosphate (R03232, EC 2.7.1.202). Catalysed by fructose PTS system EIIA component: H4B44_08195; fructose PTS system EIIBC or EIIC component: H4B44_09735.
D-Mannose => D-Mannose 6-phosphate. Protein N(pi)-phospho-L-histidine + D-Mannose <=> Protein histidine + D-Mannose 6-phosphate (R02630, EC 2.7.1.191). Catalysed by mannose PTS system EIIA component: H4B44_01275; mannose PTS system EIIAB component: manX (H4B44_09010); mannose PTS system EIIC component: H4B44_09005, H4B44_02485; mannose PTS system EIID component: H4B44_08420, H4B44_09000.
D-Sorbitol => Sorbitol 6-phosphate. Protein N(pi)-phospho-L-histidine + D-Sorbitol <=> Protein histidine + Sorbitol 6-phosphate (R05820, EC 2.7.1.198). Catalysed by glucitol/sorbitol PTS system EIIA component: H4B44_07885.
